Clusters of the STRING functional association network
Organism: Prunus persica
Each line gives the genes, then the name.

PRUPE_8G151700, PRUPE_8G252800, PRUPE_7G019800, PRUPE_6G146600, PRUPE_2G146400, PRUPE_1G432300, PRUPE_5G189400, PRUPE_5G098200, PRUPE_6G162500, PRUPE_1G279300, PRUPE_2G141900 -> Mostly uncharacterized, incl. Protein of unknown function DUF3110, and Domain of unknown function DUF641, plant
PRUPE_8G151700, PRUPE_8G252800, PRUPE_7G019800, PRUPE_2G146400, PRUPE_6G162500, PRUPE_2G141900 -> Mixed, incl. Domain of unknown function DUF641, plant, and KIP1-like protein
PRUPE_5G010000, PRUPE_5G080100, PRUPE_5G102800, PRUPE_4G267700, PRUPE_2G026900, PRUPE_2G058900, PRUPE_7G027500, PRUPE_5G079600, PRUPE_1G432500, PRUPE_2G144100, PRUPE_1G432400 -> Mixed, incl. Protein of unknown function DUF1442, and IRK-interacting protein-like
PRUPE_5G080100, PRUPE_5G102800, PRUPE_7G027500, PRUPE_5G079600, PRUPE_1G432400 -> Mixed, incl. IRK-interacting protein-like, and BTB/POZ domain-containing adapter for CUL3-mediated RhoA degradation protein 1/2/3
PRUPE_3G090400, PRUPE_3G314800, PRUPE_1G150300, PRUPE_1G495300, PRUPE_8G207000 -> Mixed, incl. Alpha-Amylase Inhibitors (AAI), Lipid Transfer (LT) and Seed Storage (SS) Protein, and MULE transposase domain
PRUPE_7G073400, PRUPE_6G134100, PRUPE_6G333900, PRUPE_2G146200, PRUPE_1G553800, PRUPE_8G024300, PRUPE_7G271000, PRUPE_8G247700, MLO-9, PRUPE_7G072800, PRUPE_2G147000, PRUPE_3G301200, PRUPE_2G007600, PRUPE_1G389200, PRUPE_1G233600, PRUPE_3G076100, PRUPE_1G004900 -> Mixed, incl. QUIRKY-like, third C2 domain, and TLC domain-containing protein At5g14285-like
PRUPE_7G073400, PRUPE_6G333900, PRUPE_8G024300, PRUPE_8G247700, MLO-9, PRUPE_7G072800, PRUPE_2G147000, PRUPE_3G301200, PRUPE_2G007600, PRUPE_1G233600, PRUPE_3G076100, PRUPE_1G004900 -> Mixed, incl. TLC domain-containing protein At5g14285-like, and PGBD superfamily
PRUPE_8G024300, PRUPE_8G247700, PRUPE_7G072800, PRUPE_3G301200, PRUPE_1G233600, PRUPE_3G076100, PRUPE_1G004900 -> Mixed, incl. TLC domain-containing protein At5g14285-like, and PGBD superfamily
PRUPE_8G167800, PRUPE_8G227100, PRUPE_6G322500, PRUPE_2G009900, PRUPE_2G271000, PRUPE_1G308700, PRUPE_1G351400, PRUPE_8G260900, PRUPE_6G145600, PRUPE_4G002500, PRUPE_6G161000, PRUPE_3G179000, PRUPE_2G009600, PRUPE_1G033600 -> Mixed, incl. Splicing factor, RBM39-like, and DEx/H-box helicases activate type I IFN and inflammatory cytokines production
PRUPE_8G061600, PRUPE_8G127100, PRUPE_8G151500, PRUPE_7G016400, PRUPE_7G062700, PRUPE_7G140700, PRUPE_7G171400, PRUPE_7G206700, PRUPE_6G153300, PRUPE_6G153200, PRUPE_6G239300, PRUPE_6G249000, PRUPE_5G112200, PRUPE_5G243000, PRUPE_4G024600, PRUPE_4G168300, PRUPE_3G071600, PRUPE_3G105400, PRUPE_3G226000, PRUPE_2G014000, PRUPE_2G121500, PRUPE_2G233200, PRUPE_2G236600, PRUPE_2G291000, PRUPE_2G329200, PRUPE_1G170700, PRUPE_1G152000, PRUPE_1G177900, PRUPE_1G367300, PRUPE_1G418600, PRUPE_1G465300, PRUPE_1G535200, PRUPE_1G544100, PRUPE_8G050700, PRUPE_7G256800, PRUPE_8G127300, PRUPE_8G127200, PRUPE_7G134700, PRUPE_6G153400, PRUPE_2G004600, PRUPE_4G156200, PRUPE_2G115600, PRUPE_1G195700, PRUPE_1G195600, PRUPE_2G089100, PRUPE_1G195800, PRUPE_1G482700 -> Mixed, incl. Myb/SANT-like DNA-binding domain, and FAR1 DNA-binding domain
PRUPE_8G151500, PRUPE_7G016400, PRUPE_7G062700, PRUPE_7G140700, PRUPE_7G171400, PRUPE_7G206700, PRUPE_6G239300, PRUPE_6G249000, PRUPE_5G243000, PRUPE_3G071600, PRUPE_2G121500, PRUPE_2G233200, PRUPE_2G329200, PRUPE_1G152000, PRUPE_1G367300, PRUPE_1G418600, PRUPE_1G465300, PRUPE_1G535200, PRUPE_1G544100, PRUPE_8G050700, PRUPE_7G256800, PRUPE_7G134700, PRUPE_2G004600, PRUPE_4G156200, PRUPE_1G195700, PRUPE_1G195600, PRUPE_2G089100, PRUPE_1G195800 -> Mostly uncharacterized, incl. L10-interacting MYB domain-containing protein, and Zinc finger, Dof-type
PRUPE_8G151500, PRUPE_7G016400, PRUPE_7G062700, PRUPE_7G140700, PRUPE_7G206700, PRUPE_6G239300, PRUPE_5G243000, PRUPE_3G071600, PRUPE_2G233200, PRUPE_2G329200, PRUPE_1G152000, PRUPE_1G418600, PRUPE_1G465300, PRUPE_1G544100, PRUPE_8G050700, PRUPE_7G256800, PRUPE_7G134700, PRUPE_2G004600, PRUPE_2G089100 -> Mostly uncharacterized, incl. FCS-Like Zinc finger 10/11, and Zinc finger, Dof-type
PRUPE_8G151500, PRUPE_7G206700, PRUPE_3G071600, PRUPE_2G233200, PRUPE_7G256800, PRUPE_7G134700 -> Mixed, incl. FCS-Like Zinc finger 10/11, and Transmembrane protein At5g59350-like
PRUPE_7G016400, PRUPE_7G140700, PRUPE_6G239300, PRUPE_2G329200, PRUPE_1G418600 -> Mixed, incl. Protein of unknown function (DUF1685), and Growth-regulating factor
PRUPE_6G322500, PRUPE_2G271000, PRUPE_1G308700, PRUPE_1G351400, PRUPE_6G161000, PRUPE_2G009600, PRUPE_1G033600 -> Mixed, incl. DEx/H-box helicases activate type I IFN and inflammatory cytokines production, and Splicing factor RBM39, linker
PRUPE_6G249000, PRUPE_1G367300, PRUPE_1G535200, PRUPE_1G195600, PRUPE_1G195800 -> Mixed, incl. Dehydrodolichyl diphosphate synthase activity, and L10-interacting MYB domain-containing protein
PRUPE_8G061600, PRUPE_6G153300, PRUPE_6G153200, PRUPE_5G112200, PRUPE_4G024600, PRUPE_4G168300, PRUPE_3G105400, PRUPE_3G226000, PRUPE_2G236600, PRUPE_2G291000, PRUPE_1G170700, PRUPE_1G177900, PRUPE_8G127300, PRUPE_8G127200, PRUPE_6G153400, PRUPE_2G115600, PRUPE_1G482700 -> Mixed, incl. Myb/SANT-like DNA-binding domain, and Pla a 1-like
PRUPE_6G153300, PRUPE_6G153200, PRUPE_5G112200, PRUPE_3G105400, PRUPE_3G226000, PRUPE_2G236600, PRUPE_2G291000, PRUPE_1G170700, PRUPE_1G177900, PRUPE_8G127200, PRUPE_1G482700 -> Mixed, incl. Protein of unknown function DUF1191, and Myb/SANT-like DNA-binding domain
PRUPE_6G153200, PRUPE_5G112200, PRUPE_3G105400, PRUPE_2G236600, PRUPE_2G291000, PRUPE_8G127200 -> Mixed, incl. Protein of unknown function DUF1191, and Ternary complex factor MIP1, leucine-zipper
PRUPE_6G360800, PRUPE_5G021900, PRUPE_5G231300, PRUPE_3G221700, PRUPE_3G280200, PRUPE_3G312400, PRUPE_1G586800, PRUPE_2G128300, PRUPE_5G213000, PRUPE_6G361400, PRUPE_6G215200 -> Mostly uncharacterized, incl. Protein BREVIS RADIX-like, and Protein CHAPERONE-LIKE PROTEIN OF POR1-like
PRUPE_5G021900, PRUPE_5G231300, PRUPE_3G280200, PRUPE_5G213000, PRUPE_6G215200 -> Mixed, incl. Protein BREVIS RADIX-like, and Protein CHAPERONE-LIKE PROTEIN OF POR1-like
PRUPE_8G017000, PRUPE_7G029200, PRUPE_7G034800, PRUPE_7G251000, PRUPE_6G012900, PRUPE_6G155600, PRUPE_6G182100, PRUPE_6G243100, PRUPE_6G327500, PRUPE_6G356400, PRUPE_5G094100, PRUPE_4G181800, PRUPE_4G268600, PRUPE_3G076700, PRUPE_3G186100, PRUPE_3G186900, PRUPE_3G186200, PRUPE_3G223800, PRUPE_2G072300, PRUPE_2G058600, PRUPE_2G307700, PRUPE_1G105600, PRUPE_1G096300, PRUPE_1G055400, PRUPE_1G125700, PRUPE_1G223100, PRUPE_1G241200, PRUPE_1G266000, PRUPE_1G583000, PRUPE_8G182700, PRUPE_8G229900, PRUPE_7G248500, PRUPE_7G037100, PRUPE_8G156200, PRUPE_8G182800, PRUPE_7G188000, PRUPE_6G305400, PRUPE_5G047300, PRUPE_6G346500, PRUPE_4G006000, PRUPE_4G115100, PRUPE_3G090000, PRUPE_5G003600, PRUPE_3G170500, PRUPE_3G198400, PRUPE_1G104800, PRUPE_1G219500 -> Mixed, incl. Zinc finger, PMZ-type, and Zinc finger, BED-type
PRUPE_8G017000, PRUPE_7G029200, PRUPE_7G251000, PRUPE_6G155600, PRUPE_6G243100, PRUPE_6G356400, PRUPE_4G181800, PRUPE_3G186100, PRUPE_3G186200, PRUPE_3G223800, PRUPE_2G072300, PRUPE_2G307700, PRUPE_1G105600, PRUPE_1G055400, PRUPE_1G125700, PRUPE_1G583000, PRUPE_8G182700, PRUPE_7G248500, PRUPE_8G156200, PRUPE_8G182800, PRUPE_7G188000, PRUPE_6G305400, PRUPE_6G346500, PRUPE_4G006000, PRUPE_4G115100, PRUPE_5G003600, PRUPE_3G170500, PRUPE_3G198400, PRUPE_1G104800 -> MULE transposase domain, and Zinc finger, BED-type
PRUPE_8G017000, PRUPE_7G251000, PRUPE_6G155600, PRUPE_6G243100, PRUPE_6G356400, PRUPE_4G181800, PRUPE_3G186100, PRUPE_3G186200, PRUPE_2G072300, PRUPE_1G105600, PRUPE_1G055400, PRUPE_1G125700, PRUPE_1G583000, PRUPE_7G248500, PRUPE_8G156200, PRUPE_8G182800, PRUPE_6G305400, PRUPE_6G346500, PRUPE_4G006000, PRUPE_4G115100, PRUPE_3G170500, PRUPE_3G198400, PRUPE_1G104800 -> MULE transposase domain, and Zinc finger, BED-type
PRUPE_6G155600, PRUPE_6G356400, PRUPE_4G181800, PRUPE_3G186100, PRUPE_3G186200, PRUPE_2G072300, PRUPE_1G105600, PRUPE_1G055400, PRUPE_1G125700, PRUPE_1G583000, PRUPE_7G248500, PRUPE_8G156200, PRUPE_6G305400, PRUPE_6G346500, PRUPE_4G006000, PRUPE_3G170500, PRUPE_3G198400, PRUPE_1G104800 -> MuDR family transposase, and FHY3/FAR1 family
PRUPE_6G155600, PRUPE_6G356400, PRUPE_4G181800, PRUPE_1G105600, PRUPE_1G125700, PRUPE_1G583000, PRUPE_8G156200 -> Mixed, incl. MuDR family transposase, and Domain of unknown function DUF659
PRUPE_3G186200, PRUPE_2G072300, PRUPE_7G248500, PRUPE_6G305400, PRUPE_4G006000, PRUPE_1G104800 -> Mixed, incl. MuDR family transposase, and Positive regulation of circadian rhythm
PRUPE_8G017000, PRUPE_7G251000, PRUPE_6G243100, PRUPE_8G182800, PRUPE_4G115100 -> Mixed, incl. LIM-domain binding protein, and MuDR family transposase
PRUPE_7G034800, PRUPE_6G012900, PRUPE_6G182100, PRUPE_6G327500, PRUPE_5G094100, PRUPE_4G268600, PRUPE_3G076700, PRUPE_3G186900, PRUPE_2G058600, PRUPE_1G096300, PRUPE_1G223100, PRUPE_1G241200, PRUPE_1G266000, PRUPE_8G229900, PRUPE_7G037100, PRUPE_5G047300, PRUPE_3G090000, PRUPE_1G219500 -> Mixed, incl. Gag-polypeptide of LTR copia-type, and Zinc finger, BED-type
PRUPE_6G012900, PRUPE_6G327500, PRUPE_1G241200, PRUPE_1G266000, PRUPE_7G037100, PRUPE_5G047300, PRUPE_1G219500 -> Mixed, incl. Transposase-associated domain, and Gag-polypeptide of LTR copia-type
PRUPE_6G182100, PRUPE_5G094100, PRUPE_3G186900, PRUPE_1G223100, PRUPE_3G090000 -> Mixed, incl. Domain of unknown function DUF659, and BED zinc finger
PRUPE_I001300, PRUPE_7G161500, PRUPE_5G053800, PRUPE_4G046500, PRUPE_4G199600, PRUPE_4G255800, PRUPE_4G265400, PRUPE_3G024500, PRUPE_3G154400, PRUPE_2G034100, PRUPE_1G199600, PRUPE_7G161400, PRUPE_2G013600, PRUPE_1G268400 -> MULE transposase domain, and Domain of unknown function DUF659
PRUPE_I001300, PRUPE_3G154400, PRUPE_2G034100, PRUPE_7G161400, PRUPE_2G013600, PRUPE_1G268400 -> FHY3/FAR1 family
PRUPE_8G016500, PRUPE_8G006000, PRUPE_8G178500, PRUPE_7G019600, PRUPE_6G181000, PRUPE_3G104200, PRUPE_2G147900, PRUPE_1G066000, PRUPE_1G110300, PRUPE_1G110600, PRUPE_1G164500, PRUPE_1G173000, PRUPE_7G084500, PRUPE_5G216200, PRUPE_3G249500, PRUPE_1G134500 -> Mixed, incl. Domain of unknown function (DUF4413), and MULE transposase domain
PRUPE_8G016500, PRUPE_8G178500, PRUPE_3G104200, PRUPE_1G066000, PRUPE_1G110300, PRUPE_1G110600, PRUPE_1G164500, PRUPE_7G084500, PRUPE_5G216200, PRUPE_1G134500 -> Mixed, incl. Domain of unknown function (DUF4413), and BED zinc finger
PRUPE_8G016500, PRUPE_1G066000, PRUPE_1G110300, PRUPE_1G164500, PRUPE_5G216200 -> Domain of unknown function (DUF4413), and Transposase, MuDR, plant
PRUPE_8G178500, PRUPE_3G104200, PRUPE_1G110600, PRUPE_7G084500, PRUPE_1G134500 -> Mixed, incl. BED zinc finger, and Transposase-like protein DAYSLEEPER
PRUPE_8G014900, PRUPE_6G011300, PRUPE_6G111000, PRUPE_5G036100, PRUPE_4G256500, PRUPE_4G246500, PRUPE_2G091000, PRUPE_2G267500, PRUPE_1G423000, PRUPE_4G155300, PRUPE_3G090300, PRUPE_3G090500 -> FHY3/FAR1 family, and Regulation of TP53 Activity through Acetylation
PRUPE_4G246500, PRUPE_2G091000, PRUPE_2G267500, PRUPE_4G155300, PRUPE_3G090300 -> Regulation of TP53 Activity through Acetylation, and MULE transposase domain
PRUPE_8G185100, PRUPE_8G185000, PRUPE_7G128700, PRUPE_7G091300, PRUPE_6G015000, PRUPE_4G055300, PRUPE_3G237400, PRUPE_3G304000, PRUPE_1G194600, PRUPE_1G032700 -> Mixed, incl. Gag-polypeptide of LTR copia-type, and Regulation of starch biosynthetic process
